Organism: Arthrobacter psychrolactophilus. Proteins placed by automatic annotation (unreviewed entries).

Member. Genes: CVS30_11355 (A0A2V5INL6)
  a CDP-1,2-diacyl-sn-glycerol + 1D-myo-inositol 3-phosphate = a 1,2-diacyl-sn-glycero-3-phospho-(1D-myo-inositol-3-phosphate) + CMP + H(+) [RHEA:60504]
  1,2-di-(9Z-octadecenoyl)-sn-glycero-3-cytidine-5'-diphosphate + 1D-myo-inositol 3-phosphate = 1,2-di-(9Z-octadecenoyl)-sn-glycero-3-phospho-(1D-myo-inositol-3-phosphate) + CMP + H(+) [RHEA:61216]

Pathway: phosphatidylinositol phosphate biosynthesis (phospholipid metabolism) in Arthrobacter psychrolactophilus.
